One subsystem of Path2Models BMID000000140230, a genome-scale metabolic model of Candida dubliniensis (strain CD36 / ATCC MYA-646 / CBS 7987 / NCPF 3949 / NRRL Y-17841): 4 reactions and 8 genes.
The model assigns no subsystems; reactions are grouped by the KEGG pathway of their KEGG reaction, so a group may be only a fragment of its pathway. Arrows are two-way because the pipeline did not curate directions.

1. L-Phenylalanine:2-oxoglutarate aminotransferase, EC 2.6.1.1, 2.6.1.24, 2.6.1.42, 2.6.1.5, 2.6.1.57, 2.6.1.58, 2.6.1.60, 2.6.1.7, 2.6.1.9
   2-oxoglutarate + L-phenylalanine <=> keto-phenylpyruvate + L-glutamate  (intracellular)
   Genes: ARO8 or HIS5 or AAT1 or AAT21 or AAT22 or ARO9

2. L-phenylalanine:pyruvate aminotransferase, EC 2.6.1.58
   pyruvate + L-phenylalanine <=> keto-phenylpyruvate + L-alanine zwitterion  (intracellular)
   Genes: ARO9 or ARO8 or AAT1 or AAT21 or HIS5 or AAT22

3. primary-amine oxidase, EC 1.4.3.21, 1.4.3.6
   H(+) + NH4(+) + 1-methylpyrrolinium + hydrogen peroxide <=> H(+) + N-methylputrescinium(2+) + dioxygen  (intracellular)
   Genes: AMO1 or AMO2

4. primary-amine oxidase, EC 1.4.3.21
   H(+) + H2O + dioxygen + cadaverine <=> H(+) + NH4(+) + hydrogen peroxide + 5-aminopentanal  (intracellular)
   Genes: AMO1 or AMO2

Subsystem: Tropane, piperidine and pyridine alkaloid biosynthesis